MapMan bin: Photosynthesis > photophosphorylation > photosystem II > photosynthetic acclimation
Species: Tarenaya hassleriana
Database: MapMan bin assignment (PLAZA 5.0)
Identifier: 1.1.1.5
Parent bin: Photosynthesis > photophosphorylation > photosystem II
Child terms with annotated genes: Photosynthesis > photophosphorylation > photosystem II > photosynthetic acclimation > regulatory phosphorylation (4); Photosynthesis > photophosphorylation > photosystem II > photosynthetic acclimation > regulatory acetylation (1); Photosynthesis > photophosphorylation > photosystem II > photosynthetic acclimation > non-photochemical quenching (NPQ) (11); Photosynthesis > photophosphorylation > photosystem II > photosynthetic acclimation > thylakoid grana stacking (8); Photosynthesis > photophosphorylation > photosystem II > photosynthetic acclimation > acclimation factor activities (9)

Photosynthesis > photophosphorylation > photosystem II > photosynthetic acclimation > regulatory phosphorylation (4):
- THA.LOC104799965
- THA.LOC104823324
- THA.LOC104800772
- THA.LOC104808195

Photosynthesis > photophosphorylation > photosystem II > photosynthetic acclimation > regulatory acetylation (1):
- THA.LOC104806235

Photosynthesis > photophosphorylation > photosystem II > photosynthetic acclimation > non-photochemical quenching (NPQ) (11):
- THA.LOC104821125
- THA.LOC104819428
- THA.LOC104805797
- THA.LOC104827149
- THA.LOC104804495
- THA.LOC104816930
- THA.LOC104819235
- THA.LOC104816864
- THA.LOC104820617
- THA.LOC104817350
- THA.LOC104803572

Photosynthesis > photophosphorylation > photosystem II > photosynthetic acclimation > thylakoid grana stacking (8):
THA.LOC104801155, THA.LOC104802098, THA.LOC104804169, THA.LOC104808326, THA.LOC104817403, THA.LOC104817981, THA.LOC104824907, THA.LOC104825867

Photosynthesis > photophosphorylation > photosystem II > photosynthetic acclimation > acclimation factor activities (9):
THA.LOC104809886, THA.LOC104827311, THA.LOC104811817, THA.LOC104807247, THA.LOC104804144, THA.LOC104817810, THA.LOC104808977, THA.LOC104819560, THA.LOC104805550
